Organism: Penicillium brasilianum. Proteins placed by automatic annotation (unreviewed entries).

Sub-pathway: (R)-mevalonate from acetyl-CoA
Step 3 of 3: hydroxymethylglutaryl-CoA reductase (NADPH) (EC 1.1.1.34). Genes: PMG11_02122 (A0A0F7TIZ0)
  (R)-mevalonate + 2 NADP(+) + CoA = (3S)-3-hydroxy-3-methylglutaryl-CoA + 2 NADPH + 2 H(+) [RHEA:15989]

Pathway: (R)-mevalonate biosynthesis (metabolic intermediate biosynthesis) in Penicillium brasilianum.
